Organism: Poriferisphaera corsica. Proteins placed by automatic annotation (unreviewed entries).

Sub-pathway: GDP-L-fucose from GDP-alpha-D-mannose
Step 2 of 2: GDP-L-fucose synthase (EC 1.1.1.271). Genes: fcl_1 (KS4_03150, A0A517YPX8)
  GDP-beta-L-fucose + NADP(+) = GDP-4-dehydro-alpha-D-rhamnose + NADPH + H(+) [RHEA:18885]

Pathway: GDP-L-fucose biosynthesis via de novo pathway (nucleotide-sugar biosynthesis) in Poriferisphaera corsica.
